Organism: Lactiplantibacillus fabifermentans DSM 21115. Proteins placed by automatic annotation (unreviewed entries).

Sub-pathway: D-glyceraldehyde 3-phosphate and acetaldehyde from 2-deoxy-alpha-D-ribose 1-phosphate
Step 2 of 2: deoxyribose-phosphate aldolase (EC 4.1.2.4). Genes: deoC (DY78_GL000295, A0A0R2NTB8)
  2-deoxy-D-ribose 5-phosphate = D-glyceraldehyde 3-phosphate + acetaldehyde [RHEA:12821]

Pathway: 2-deoxy-D-ribose 1-phosphate degradation (carbohydrate degradation) in Lactiplantibacillus fabifermentans DSM 21115.
